A KEGG organism pathway
Organism: Vreelandella piezotolerans (Prokaryotes > Bacteria > other Gammaproteobacteria > Vreelandella)
Projected from a reference pathway through KEGG orthologs, so not all of it need apply to this organism.

Reactions
Formaldehyde => Formate. Formaldehyde + NAD+ + H2O <=> Formate + NADH + H+ (R00604, EC 1.2.1.46). Catalysed by glutathione-independent formaldehyde dehydrogenase: fdhA (GYM47_05715).
Chloroacetaldehyde => Chloroacetic acid. Chloroacetaldehyde + NAD+ + H2O <=> Chloroacetic acid + NADH + H+ (R05286, EC 1.2.1.3). Catalysed by aldehyde dehydrogenase (NAD+): GYM47_15910.
Chloroacetic acid => Glycolate. Chloroacetic acid + H2O <=> Glycolate + Hydrochloric acid (R05287, EC 3.8.1.2, 3.8.1.3). Catalysed by 2-haloacid dehalogenase: GYM47_13580, GYM47_16435; haloacetate dehalogenase: GYM47_13670.
trans-3-Chloro-2-propene-1-ol => trans-3-Chloroallyl aldehyde. trans-3-Chloro-2-propene-1-ol + NAD+ <=> trans-3-Chloroallyl aldehyde + NADH + H+ (R05233, EC 1.1.1.1). Catalysed by alcohol dehydrogenase: GYM47_17555; S-(hydroxymethyl)glutathione dehydrogenase / alcohol dehydrogenase: GYM47_13230.
trans-3-Chloroallyl aldehyde => trans-3-Chloroacrylic acid. trans-3-Chloroallyl aldehyde + H2O <=> trans-3-Chloroacrylic acid + 2 H+ (R05237, EC 1.2.1.3). Catalysed by aldehyde dehydrogenase (NAD+): GYM47_15910.
cis-3-Chloro-2-propene-1-ol => cis-3-Chloroallyl aldehyde. cis-3-Chloro-2-propene-1-ol + NAD+ <=> cis-3-Chloroallyl aldehyde + NADH + H+ (R05234, EC 1.1.1.1). Catalysed by alcohol dehydrogenase: GYM47_17555; S-(hydroxymethyl)glutathione dehydrogenase / alcohol dehydrogenase: GYM47_13230.
cis-3-Chloroallyl aldehyde => cis-3-Chloroacrylic acid. cis-3-Chloroallyl aldehyde + H2O <=> cis-3-Chloroacrylic acid + 2 H+ (R05238, EC 1.2.1.3). Catalysed by aldehyde dehydrogenase (NAD+): GYM47_15910.

This pathway is Chloroalkane and chloroalkene degradation - Vreelandella piezotolerans.
KEGG pathway hpiz00625
Class: Metabolism > Xenobiotics biodegradation and metabolism
